A KEGG organism pathway
Organism: Luteibacter flocculans (Prokaryotes > Bacteria > other Gammaproteobacteria > Luteibacter)
Genes are placed on KEGG's reference pathway by orthology. The organism may not use every step.

Reaction sequence 1:
1. Acetyl-CoA + Oxaloacetate <=> Citrate. Citrate + CoA <=> Acetyl-CoA + H2O + Oxaloacetate (R00351, EC 2.3.3.1, 2.3.3.5). Catalysed by citrate synthase: IM816_16140; 2-methylcitrate synthase: prpC (IM816_04090).
2. Citrate <=> cis-Aconitate. Citrate <=> cis-Aconitate + H2O (R01325, EC 4.2.1.3). Catalysed by aconitate hydratase: acnA (IM816_05530).
3. cis-Aconitate <=> Isocitrate. Isocitrate <=> cis-Aconitate + H2O (R01900, EC 4.2.1.3). Catalysed by aconitate hydratase: acnA.
4. Isocitrate => Glyoxylate. Isocitrate <=> Succinate + Glyoxylate (R00479, EC 4.1.3.1). Catalysed by isocitrate/methylisocitrate lyase: aceA (IM816_17345).
5. Acetyl-CoA + Glyoxylate <=> (S)-Malate. (S)-Malate + CoA <=> Acetyl-CoA + H2O + Glyoxylate (R00472, EC 2.3.3.9). Catalysed by malate synthase: IM816_17340.
6. (S)-Malate <=> Oxaloacetate. (S)-Malate + NAD+ <=> Oxaloacetate + NADH + H+ (R00342, EC 1.1.1.37). Catalysed by malate dehydrogenase: IM816_07055.

Further reactions:
- Acetyl-CoA => Acetoacetyl-CoA. 2 Acetyl-CoA <=> CoA + Acetoacetyl-CoA (R00238, EC 2.3.1.9). Catalysed by acetyl-CoA C-acetyltransferase: IM816_00795, IM816_12440.
- Acetoacetyl-CoA => (R)-3-Hydroxybutanoyl-CoA. (R)-3-Hydroxybutanoyl-CoA + NADP+ <=> Acetoacetyl-CoA + NADPH + H+ (R01977, EC 1.1.1.36). Catalysed by acetoacetyl-CoA reductase: phbB (IM816_05225).
- 2-Phosphoglycolate => Glycolate. 2-Phosphoglycolate + H2O <=> Glycolate + Orthophosphate (R01334, EC 3.1.3.18). Catalysed by phosphoglycolate phosphatase: IM816_09300, IM816_14585.
- Hydrogen peroxide => Oxygen. 2 Hydrogen peroxide <=> Oxygen + 2 H2O (R00009, EC 1.11.1.6). Catalysed by catalase: IM816_06655, IM816_07790.
- Glycine => L-Serine. 5,10-Methylenetetrahydrofolate + Glycine + H2O <=> Tetrahydrofolate + L-Serine (R00945, EC 2.1.2.1). Catalysed by glycine hydroxymethyltransferase: IM816_03330.
- Hydroxypyruvate => D-Glycerate. D-Glycerate + NAD+ <=> Hydroxypyruvate + NADH + H+ (R01388, EC 1.1.1.81). Catalysed by glyoxylate/hydroxypyruvate/2-ketogluconate reductase: IM816_06720.
- Hydroxypyruvate => D-Glycerate. D-Glycerate + NADP+ <=> Hydroxypyruvate + NADPH + H+ (R01392, EC 1.1.1.79, 1.1.1.81). Catalysed by glyoxylate/hydroxypyruvate/2-ketogluconate reductase: IM816_06720.
- D-Glycerate => 3-Phospho-D-glycerate. ATP + D-Glycerate <=> ADP + 3-Phospho-D-glycerate (R01514, EC 2.7.1.31). Catalysed by D-glycerate 3-kinase: IM816_04610.
- Glycine => Ammonia. Glycine + Tetrahydrofolate + NAD+ <=> 5,10-Methylenetetrahydrofolate + Ammonia + CO2 + NADH + H+ (R01221, EC 1.4.1.27). Catalysed by glycine cleavage system P protein (glycine dehydrogenase): gcvP (IM816_06450); dihydrolipoyl dehydrogenase: lpdA (IM816_02365), lpdA (IM816_10800); glycine cleavage system T protein (aminomethyltransferase): gcvT (IM816_14375); glycine cleavage system H protein: gcvH (IM816_14365).
- Glycolate <=> Glyoxylate. Glycolate + NADP+ <=> Glyoxylate + NADPH + H+ (R00465, EC 1.1.1.79). Catalysed by glyoxylate/hydroxypyruvate/2-ketogluconate reductase: IM816_06720.
- L-Glutamate => L-Glutamine. ATP + L-Glutamate + Ammonia <=> ADP + Orthophosphate + L-Glutamine (R00253, EC 6.3.1.2). Catalysed by glutamine synthetase: glnA (IM816_18215).
- Acetate => Acetyl-CoA. ATP + Acetate + CoA <=> AMP + Diphosphate + Acetyl-CoA (R00235, EC 6.2.1.1). Catalysed by acetyl-CoA synthetase: acs (IM816_18565).
- 4-Hydroxy-2-oxoglutarate <=> Pyruvate + Glyoxylate (R00470, EC 4.1.3.42). Catalysed by 2-dehydro-3-deoxyphosphogluconate aldolase / (4S)-4-hydroxy-2-oxoglutarate aldolase: eda (IM816_00505).
- N-Formylderivatives => Formate. N-Formyl-L-glutamate + H2O <=> Formate + L-Glutamate (R00525, EC 3.5.1.68). Catalysed by N-formylglutamate deformylase: hutG (IM816_12170).

Compounds on the reference map, across all species:
Oxygen; CO2; Ammonia; Pyruvate; Acetyl-CoA; L-Glutamate; 2-Oxoglutarate; Hydrogen peroxide; Acetate; Oxaloacetate; Glycine; Succinate; Glyoxylate; Formate; L-Glutamine; L-Serine; Succinyl-CoA; Propanoyl-CoA; Glycerone phosphate; Butanoyl-CoA; (S)-Malate; Citrate; Glycolate; Hydroxypyruvate; 3-Phospho-D-glycerate; Oxalate; D-Glycerate; Glycolaldehyde; Isocitrate; Oxalyl-CoA; Acetoacetyl-CoA; cis-Aconitate; meso-Tartaric acid; 2-Phospho-D-glycerate; (S)-Methylmalonyl-CoA; Formyl-CoA; Crotonoyl-CoA; Pentanoyl-CoA; (R,R)-Tartaric acid; Dihydroxyfumarate; 2-Phosphoglycolate; 4-Hydroxy-2-oxoglutarate; 2-Hydroxy-3-oxopropanoate; D-Ribulose 1,5-bisphosphate; (R)-Methylmalonyl-CoA; Ethylene glycol; Mesaconate; 3-Ethylmalate; 3-Oxalomalate; 3-Propylmalate; Formyl phosphate; 2-Hydroxy-3-oxoadipate; 2-Hydroxy-3-oxosuccinate; trans-2,3-Epoxysuccinate; (R)-3-Hydroxybutanoyl-CoA; L-threo-3-Methylaspartate; L-Malyl-CoA; L-erythro-3-Methylmalyl-CoA; 2-Methylfumaryl-CoA; N-Formylderivatives; (2S)-Ethylmalonyl-CoA; (2S)-Methylsuccinyl-CoA; (2R)-Ethylmalonyl-CoA; D-Ribulose 1-phosphate

Name of this pathway: Glyoxylate and dicarboxylate metabolism - Luteibacter flocculans
KEGG pathway lfl00630
Class: Metabolism > Carbohydrate metabolism

Modules complete in this genome:
- Glyoxylate cycle (M00012)
- Glycine cleavage system (M00621)

Related pathways:
- Glycolysis / Gluconeogenesis; Citrate cycle (TCA cycle); Pentose phosphate pathway; Ascorbate and aldarate metabolism; Fatty acid degradation; Purine metabolism; Alanine, aspartate and glutamate metabolism; Glycine, serine and threonine metabolism; Pyruvate metabolism; Carbon fixation by Calvin cycle; Vitamin B6 metabolism; Nitrogen metabolism
